A KEGG organism pathway
Organism: Neokomagataea tanensis (Prokaryotes > Bacteria > Alphaproteobacteria > Neokomagataea)
The steps and any description are KEGG's general ones. This genome's genes are matched to them by orthology.

Genes
- D5366_01340: D-alanine--D-alanine ligase [K01921; EC 6.3.2.4]
- alr (D5366_07420): alanine racemase [K01775; EC 5.1.1.1]
- D5366_01305: UDP-N-acetylmuramoyl-tripeptide--D-alanyl-D-alanine ligase [K01929; EC 6.3.2.10]
- D5366_01310: phospho-N-acetylmuramoyl-pentapeptide-transferase [K01000; EC 2.7.8.13]
- murG (D5366_01325): undecaprenyldiphospho-muramoylpentapeptide beta-N-acetylglucosaminyltransferase [K02563; EC 2.4.1.227]

Name of this pathway: Vancomycin resistance - Neokomagataea tanensis
KEGG pathway ntn01502
Class: Human Diseases > Drug resistance: antimicrobial
